AMP biosynthesis via de novo pathway in Paracoccus halophilus

Class: Purine metabolism. Proteins placed by automatic annotation (unreviewed entries).

Sub-pathway: AMP from IMP
Step 1 of 2: adenylosuccinate synthase (EC 6.3.4.4). Genes: purA (IT41_13150, A0A099EZ47)
  IMP + L-aspartate + GTP = N(6)-(1,2-dicarboxyethyl)-AMP + GDP + phosphate + 2 H(+) [RHEA:15753]
Step 2 of 2: adenylosuccinate lyase (EC 4.3.2.2). Genes: IT41_11325 (A0A099F093)
  N(6)-(1,2-dicarboxyethyl)-AMP = fumarate + AMP [RHEA:16853]
  (2S)-2-[5-amino-1-(5-phospho-beta-D-ribosyl)imidazole-4-carboxamido]succinate = 5-amino-1-(5-phospho-beta-D-ribosyl)imidazole-4-carboxamide + fumarate [RHEA:23920]
